# Fc gamma R-mediated phagocytosis - Ursus americanus (American black bear)
KEGG pathway uar04666
Organism: Ursus americanus (American black bear) (Eukaryotes > Animals > Mammals > Carnivora)
The steps and any description are KEGG's general ones. This genome's genes are matched to them by orthology.
Class: Organismal Systems > Immune system

[Interactions and regulation (reference wiring, genes placed by orthology)]
* PTPRC activates HCK/LYN by dephosphorylation.
* HCK/LYN activates FCGR1A, LOC123783673 and GAB2 by phosphorylation.
* GAB2 binds PIK3CD group (PIK3CD, PIK3CA, PIK3CB, PIK3R2, PIK3R3, PIK3R1).
* PIK3CD group activates PLCG1/PLCG2 by binding.
* PIK3CD group indirectly activates the complex of DNM2 + BIN1/AMPH.
* PIK3CD group activates Phosphatidylinositol-3,4,5-trisphosphate.
* Phosphatidylinositol-3,4,5-trisphosphate binds PLCG1/PLCG2.
* Phosphatidylinositol-3,4,5-trisphosphate activates PLD1/PLD2 and AKT2/AKT3/AKT1.
* Phosphatidylinositol-3,4,5-trisphosphate indirectly activates MYO10.
* AKT2/AKT3/AKT1 activates RPS6KB1/RPS6KB2.
* PLCG1/PLCG2 activates D-myo-Inositol 1,4,5-trisphosphate and Diacylglycerol.
* Diacylglycerol activates PRKCD/PRKCE.
* PRKCD/PRKCE inhibits MARCKS/MARCKSL1 by phosphorylation.
* PRKCD/PRKCE activates RAF1 and PLA2G6.
* RAF1 activates MAP2K1 by phosphorylation.
* MAP2K1 activates MAPK3/MAPK1 by phosphorylation.
* MAPK3/MAPK1 activates PLA2G4E group (PLA2G4E, PLA2G4D, PLA2G4A, PLA2G4B, PLA2G4F).
* PLA2G4E group activates Arachidonate.
* PLA2G6 activates Arachidonate.
* PLD1/PLD2 activates SPHK2/SPHK1.
* PLD1/PLD2 activates Phosphatidate.
* Phosphatidate activates PIP5K1B/PIP5K1A/PIP5K1C and PLPP1/PLPP3/PLPP2.
* PLPP1/PLPP3/PLPP2 activates Diacylglycerol.
* PIP5K1B/PIP5K1A/PIP5K1C activates 1-Phosphatidyl-D-myo-inositol 4,5-bisphosphate.
* 1-Phosphatidyl-D-myo-inositol 4,5-bisphosphate binds GSN/SCIN (indirect effect).
* 1-Phosphatidyl-D-myo-inositol 4,5-bisphosphate activates WAS.
* WAS activates ACTR2 group (ACTR2, ACTR3B, ACTR3, ARPC5L, ARPC5, ARPC4, ARPC3, ARPC1A, ARPC1B, ARPC2).
* SPHK2/SPHK1 activates Sphingosine 1-phosphate.
* LOC123783673 binds SYK.
* LOC123783673 binds CRK/CRKL (indirect effect).
* SYK activates PIK3CD group and PLCG1/PLCG2 by phosphorylation.
* SYK indirectly activates PLD1/PLD2, ARF6 and VAV2/VAV1/VAV3.
* ARF6 activates PLD1/PLD2 and PIP5K1B/PIP5K1A/PIP5K1C.
* VAV2/VAV1/VAV3 activates RAC1/RAC2.
* VAV2/VAV1/VAV3 indirectly activates CDC42/123803163 [CDC42].
* CDC42/123803163 [CDC42] activates the complex of WAS + VASP.
* RAC1/RAC2 activates PIP5K1B/PIP5K1A/PIP5K1C and PAK1.
* RAC1/RAC2 indirectly activates WASF1/WASF2/WASF3 and ARF6.
* WASF1/WASF2/WASF3 activates ACTR2 group.
* PAK1 activates LIMK1/LIMK2 by phosphorylation.
* LIMK1/LIMK2 inhibits CFL1/CFL2/123803854 [CFL] by phosphorylation.
* CRK/CRKL activates DOCK1 by binding.
* DOCK1 activates RAC1/RAC2.
* FCGR1A binds SYK.
* FCGR1A binds CRK/CRKL (indirect effect).
* FCGR2B binds INPP5D/INPPL1.
* LAT binds PIK3CD group.
* Calcium cation activates PRKCA/PRKCB/PRKCG and GSN/SCIN.
* PRKCA/PRKCB/PRKCG activates PLA2G6 and NCF1.
* ASAP2/ASAP3/ASAP1 activates ARF6.

[Genes]
* PIP5K1B (123776489): phosphatidylinositol 4-phosphate 5-kinase type-1 beta isoform X1 [K00889; EC 2.7.1.68]
* PIP5K1A (123787715): phosphatidylinositol 4-phosphate 5-kinase type-1 alpha isoform X1 [K00889; EC 2.7.1.68]
* PIP5K1C (123796830): LOW QUALITY PROTEIN: phosphatidylinositol 4-phosphate 5-kinase type-1 gamma [K00889; EC 2.7.1.68]
* PIK3CD (123779078): phosphatidylinositol 4,5-bisphosphate 3-kinase catalytic subunit delta isoform isoform X1 [K00922; EC 2.7.1.153]
* PIK3CA (123786407): phosphatidylinositol 4,5-bisphosphate 3-kinase catalytic subunit alpha isoform [K00922; EC 2.7.1.153]
* PIK3CB (123788422): phosphatidylinositol 4,5-bisphosphate 3-kinase catalytic subunit beta isoform isoform X1 [K00922; EC 2.7.1.153]
* PLPP1 (123790186): phospholipid phosphatase 1 isoform X1 [K01080; EC 3.1.3.4, 3.1.3.113, 3.1.3.114, 3.1.3.115]
* PLPP3 (123795386): phospholipid phosphatase 3 [K01080; EC 3.1.3.4, 3.1.3.113, 3.1.3.114, 3.1.3.115]
* PLPP2 (123797112): phospholipid phosphatase 2 [K01080; EC 3.1.3.4, 3.1.3.113, 3.1.3.114, 3.1.3.115]
* PLD1 (123786391): phospholipase D1 isoform X1 [K01115; EC 3.1.4.4]
* PLD2 (123792197): phospholipase D2 [K01115; EC 3.1.4.4]
* PLCG1 (123796994): 1-phosphatidylinositol 4,5-bisphosphate phosphodiesterase gamma-1 isoform X1 [K01116; EC 3.1.4.11]
* PIK3R2 (123779926): phosphatidylinositol 3-kinase regulatory subunit beta [K02649]
* PIK3R3 (123793748): phosphatidylinositol 3-kinase regulatory subunit gamma isoform X1 [K02649]
* PIK3R1 (123800228): phosphatidylinositol 3-kinase regulatory subunit alpha isoform X1 [K02649]
* PRKCA (123803224): protein kinase C alpha type isoform X1 [K02677; EC 2.7.11.13]
* INPP5D (123790053): phosphatidylinositol 3,4,5-trisphosphate 5-phosphatase 1 isoform X1 [K03084; EC 3.1.3.86]
* RAF1 (123802053): RAF proto-oncogene serine/threonine-protein kinase isoform X1 [K04366; EC 2.7.11.1]
* MAP2K1 (123800861): dual specificity mitogen-activated protein kinase kinase 1 isoform X1 [K04368; EC 2.7.12.2]
* MAPK3 (123784602): mitogen-activated protein kinase 3 [K04371; EC 2.7.11.24]
* MAPK1 (123795639): mitogen-activated protein kinase 1 [K04371; EC 2.7.11.24]
* RAC1 (123802589): ras-related C3 botulinum toxin substrate 1 [K04392]
* CDC42 (123782153): cell division control protein 42 homolog isoform X1 [K04393]
* 123803163: cell division control protein 42 homolog [K04393]
* PAK1 (123804163): serine/threonine-protein kinase PAK 1 [K04409; EC 2.7.11.1]
* CRK (123776898): adapter molecule crk isoform X1 [K04438]
* CRKL (123795650): crk-like protein [K04438]
* AKT2 (123784096): RAC-beta serine/threonine-protein kinase isoform X1 [K04456; EC 2.7.11.1]
* AKT3 (123791373): RAC-gamma serine/threonine-protein kinase isoform X1 [K04456; EC 2.7.11.1]
* AKT1 (123793473): RAC-alpha serine/threonine-protein kinase isoform X1 [K04456; EC 2.7.11.1]
* RPS6KB1 (123777184): ribosomal protein S6 kinase beta-1 isoform X1 [K04688; EC 2.7.11.1]
* RPS6KB2 (123778404): ribosomal protein S6 kinase beta-2 isoform X1 [K04688; EC 2.7.11.1]
* SPHK2 (123776264): sphingosine kinase 2 isoform X1 [K04718; EC 2.7.1.91]
* SPHK1 (123803088): sphingosine kinase 1 isoform X1 [K04718; EC 2.7.1.91]
* VAV2 (123775750): guanine nucleotide exchange factor VAV2 isoform X1 [K05730]
* VAV1 (123779019): proto-oncogene vav [K05730]
* VAV3 (123795136): guanine nucleotide exchange factor VAV3 [K05730]
* LIMK1 (123784733): LIM domain kinase 1 isoform X1 [K05743; EC 2.7.11.1]
* LIMK2 (123788184): LIM domain kinase 2 isoform X1 [K05744; EC 2.7.11.1]
* WAS (123790892): LOW QUALITY PROTEIN: wiskott-Aldrich syndrome protein [K05747]
* WASF2 (123782123): wiskott-Aldrich syndrome protein family member 2 [K05748]
* WASF1 (123792946): wiskott-Aldrich syndrome protein family member 1 isoform X1 [K05753]
* ARPC5L (123787979): actin-related protein 2/3 complex subunit 5-like protein [K05754]
* ARPC5 (123801405): actin-related protein 2/3 complex subunit 5 [K05754]
* ARPC4 (123799193): actin-related protein 2/3 complex subunit 4 [K05755]
* ARPC3 (123779195): actin-related protein 2/3 complex subunit 3 [K05756]
* ARPC1A (123777257): actin-related protein 2/3 complex subunit 1A [K05757]
* ARPC1B (123777322): actin-related protein 2/3 complex subunit 1B [K05757]
* ARPC2 (123779417): actin-related protein 2/3 complex subunit 2 [K05758]
* CFL1 (123778453): cofilin-1 [K05765]
* CFL2 (123794010): cofilin-2 [K05765]
* 123803854: LOW QUALITY PROTEIN: cofilin-2-like [K05765]
* GSN (123788015): gelsolin isoform X1 [K05768]
* SCIN (123789222): adseverin [K05768]
* LYN (123786722): tyrosine-protein kinase Lyn isoform X1 [K05854; EC 2.7.10.2]
* SYK (123776440): tyrosine-protein kinase SYK isoform X1 [K05855; EC 2.7.10.2]
* PLCG2 (123791349): 1-phosphatidylinositol 4,5-bisphosphate phosphodiesterase gamma-2 isoform X1 [K05859; EC 3.1.4.11]
* PRKCD (123798757): protein kinase C delta type [K06068; EC 2.7.11.13]
* WASF3 (123791962): wiskott-Aldrich syndrome protein family member 3 isoform X1 [K06083]
* VASP (123799614): vasodilator-stimulated phosphoprotein isoform X1 [K06274]
* LOC123783673 (123783673): low affinity immunoglobulin gamma Fc region receptor III-B-like isoform X1 [K06463]
* PTPRC (123785777): receptor-type tyrosine-protein phosphatase C isoform X1 [K06478; EC 3.1.3.48]
* FCGR1A (123779199): high affinity immunoglobulin gamma Fc receptor I isoform X1 [K06498]
* LAT (123784581): linker for activation of T-cells family member 1 isoform X1 [K07362]
* RAC2 (123780787): ras-related C3 botulinum toxin substrate 2 isoform X1 [K07860]
* ARF6 (123793315): ADP-ribosylation factor 6 [K07941]
* NCF1 (123784723): neutrophil cytosol factor 1 [K08011]
* GAB2 (123804210): GRB2-associated-binding protein 2 isoform X1 [K08091]
* HCK (123798585): tyrosine-protein kinase HCK isoform X1 [K08893; EC 2.7.10.2]
* ASAP2 (123778551): arf-GAP with SH3 domain, ANK repeat and PH domain-containing protein 2 isoform X1 [K12488]
* ASAP3 (123782186): arf-GAP with SH3 domain, ANK repeat and PH domain-containing protein 3 isoform X1 [K12488]
* ASAP1 (123801926): LOW QUALITY PROTEIN: arf-GAP with SH3 domain, ANK repeat and PH domain-containing protein 1 [K12488]
* MYO10 (123785438): myosin X [K12559]
* FCGR2B (123783523): low affinity immunoglobulin gamma Fc region receptor II-b [K12560]
* MARCKS (123792969): myristoylated alanine-rich C-kinase substrate [K12561]
* BIN1 (123779491): myc box-dependent-interacting protein 1 isoform X1 [K12562]
* AMPH (123789427): amphiphysin isoform X1 [K12562]
* MARCKSL1 (123782226): MARCKS-related protein [K13536]
* DOCK1 (123800053): dedicator of cytokinesis protein 1 isoform X1 [K13708]
* INPPL1 (123782545): phosphatidylinositol 3,4,5-trisphosphate 5-phosphatase 2 [K15909; EC 3.1.3.86]
* PLA2G4E (123775802): cytosolic phospholipase A2 epsilon isoform X1 [K16342; EC 3.1.1.4]
* PLA2G4D (123776483): cytosolic phospholipase A2 delta [K16342; EC 3.1.1.4]
* PLA2G4A (123801377): cytosolic phospholipase A2 [K16342; EC 3.1.1.4]
* PLA2G4B (123803827): cytosolic phospholipase A2 beta [K16342; EC 3.1.1.4]
* PLA2G4F (123803837): cytosolic phospholipase A2 zeta [K16342; EC 3.1.1.4]
* PLA2G6 (123780588): 85/88 kDa calcium-independent phospholipase A2 isoform X1 [K16343; EC 3.1.1.4]
* ACTR2 (123786000): actin-related protein 2 [K17260]
* PRKCE (123785895): protein kinase C epsilon type [K18050; EC 2.7.11.13]
* ACTR3B (123788750): actin-related protein 3B isoform X1 [K18584]
* ACTR3 (123796581): actin-related protein 3 [K18584]
* PRKCB (123778823): protein kinase C beta type isoform X1 [K19662; EC 2.7.11.13]
* PRKCG (123786995): protein kinase C gamma type [K19663; EC 2.7.11.13]
* DNM2 (123777762): dynamin-2 isoform X1 [K23484; EC 3.6.5.5]
